A KEGG organism pathway
Organism: Sphingomonas xanthus (Prokaryotes > Bacteria > Alphaproteobacteria > Sphingomonas)
Derived from the reference map by orthology, which does not show that the pathway is active here.

Reactions
UDP-glucose <=> UDP-glucuronate. UDP-glucose + H2O + 2 NAD+ <=> UDP-glucuronate + 2 NADH + 2 H+ (R00286, EC 1.1.1.22). Catalysed by UDPglucose 6-dehydrogenase: FMM02_02090.
D-Glucose 1-phosphate => UDP-glucose. UTP + D-Glucose 1-phosphate <=> Diphosphate + UDP-glucose (R00289, EC 2.7.7.9). Catalysed by UTP--glucose-1-phosphate uridylyltransferase: FMM02_05370.
D-Ribulose 5-phosphate <=> D-Xylulose 5-phosphate (R01529, EC 5.1.3.1). Catalysed by ribulose-phosphate 3-epimerase: FMM02_05790.

Name of this pathway: Pentose and glucuronate interconversions - Sphingomonas xanthus
KEGG pathway sxa00040
Class: Metabolism > Carbohydrate metabolism
